Organism: Candidatus Caldarchaeum subterraneum, genome GCA_000270325.1 (Nitrososphaerota); 7 of 10 orthologous groups of one pathway present.

- AcoB, Pyruvate/2-oxoglutarate/acetoin dehydrogenase complex, dehydrogenase (E1) component, beta subunit (COG0022; EC 1.2.4.1): CSUB_C0793 (BAJ50651.1, 332 aa), CSUB_C1590 (BAJ51441.1, 324 aa)
- AceF, Pyruvate/2-oxoglutarate dehydrogenase complex, dihydrolipoamide acyltransferase (E2) component (COG0508; EC 2.3.1.12): CSUB_C0792 (BAJ50650.1, 82 aa), CSUB_C0851 (BAJ50708.1, 258 aa), CSUB_C1263 (BAJ51114.1, 378 aa)
- PorA, Pyruvate:ferredoxin oxidoreductase or related 2-oxoacid:ferredoxin oxidoreductase, alpha subunit (COG0674; EC 1.2.7.1): CSUB_C0069 (BAJ49933.1, 410 aa), CSUB_C0742 (BAJ50600.1, 390 aa), CSUB_C1635 (BAJ51486.1, 651 aa)
- PorB, Pyruvate:ferredoxin oxidoreductase or related 2-oxoacid:ferredoxin oxidoreductase, beta subunit (COG1013; EC 1.2.7.1): CSUB_C0068 (BAJ49932.1, 324 aa), CSUB_C0743 (BAJ50601.1, 311 aa), CSUB_C1634 (BAJ51485.1, 322 aa)
- PorG, Pyruvate:ferredoxin oxidoreductase or related 2-oxoacid:ferredoxin oxidoreductase, gamma subunit (COG1014; EC 1.2.7.1): CSUB_C0070 (BAJ49934.1, 294 aa), CSUB_C0740 (BAJ50598.1, 186 aa), CSUB_C1635 (BAJ51486.1, 651 aa)
- AcoA, TPP-dependent pyruvate or acetoin dehydrogenase subunit alpha (COG1071; EC 1.2.4.1): CSUB_C0251 (BAJ50112.1, 358 aa), CSUB_C0360 (BAJ50221.1, 341 aa), CSUB_C0794 (BAJ50652.1, 327 aa), CSUB_C1350 (BAJ51201.1, 347 aa)
- PorD, Pyruvate:ferredoxin oxidoreductase or related 2-oxoacid:ferredoxin oxidoreductase, delta subunit (COG1144; EC 1.2.7.1): CSUB_C0070 (BAJ49934.1, 294 aa), CSUB_C0741 (BAJ50599.1, 86 aa)
Not found in this genome: PflD (COG1882), AceE (COG2609), PDC1 (COG3961)

Pathway or system: Pyruvate oxidation.
